Thiamine diphosphate biosynthesis in Halomonas aestuarii

Class: Cofactor biosynthesis. Proteins placed by automatic annotation (unreviewed entries).

Sub-pathway: 4-methyl-5-(2-phosphoethyl)-thiazole from 5-(2-hydroxyethyl)-4-methylthiazole
Step 1 of 1: hydroxyethylthiazole kinase (EC 2.7.1.50). Genes: thiM (BOX17_06860, A0A1J0VF93)
  5-(2-hydroxyethyl)-4-methylthiazole + ATP = 4-methyl-5-(2-phosphooxyethyl)-thiazole + ADP + H(+) [RHEA:24212]

Sub-pathway: thiamine phosphate from 4-amino-2-methyl-5-diphosphomethylpyrimidine and 4-methyl-5-(2-phosphoethyl)-thiazole
Step 1 of 1: thiamine phosphate synthase (EC 2.5.1.3). Genes: thiE (BOX17_06865, A0A1J0VFD2)
  2-(2-carboxy-4-methylthiazol-5-yl)ethyl phosphate + 4-amino-2-methyl-5-(diphosphooxymethyl)pyrimidine + 2 H(+) = thiamine phosphate + CO2 + diphosphate [RHEA:47848]
  2-[(2R,5Z)-2-carboxy-4-methylthiazol-5(2H)-ylidene]ethyl phosphate + 4-amino-2-methyl-5-(diphosphooxymethyl)pyrimidine + 2 H(+) = thiamine phosphate + CO2 + diphosphate [RHEA:47844]
  4-methyl-5-(2-phosphooxyethyl)-thiazole + 4-amino-2-methyl-5-(diphosphooxymethyl)pyrimidine + H(+) = thiamine phosphate + diphosphate [RHEA:22328]

Sub-pathway: thiamine diphosphate from thiamine phosphate
Step 1 of 1: thiamine-phosphate kinase (EC 2.7.4.16). Genes: thiL (BOX17_03555, A0A1J0VDJ8)
  thiamine phosphate + ATP = thiamine diphosphate + ADP [RHEA:15913]

Not placed at a step:
Member: tRNA uracil 4-sulfurtransferase (EC 2.8.1.4). Genes: thiI (BOX17_00335, A0A1J0VBZ6)
  [ThiI sulfur-carrier protein]-S-sulfanyl-L-cysteine + a uridine in tRNA + 2 reduced [2Fe-2S]-[ferredoxin] + ATP + H(+) = [ThiI sulfur-carrier protein]-L-cysteine + a 4-thiouridine in tRNA + 2 oxidized [2Fe-2S]-[ferredoxin] + AMP + diphosphate [RHEA:24176]
  [ThiS sulfur-carrier protein]-C-terminal Gly-Gly-AMP + S-sulfanyl-L-cysteinyl-[cysteine desulfurase] + AH2 = [ThiS sulfur-carrier protein]-C-terminal-Gly-aminoethanethioate + L-cysteinyl-[cysteine desulfurase] + A + AMP + 2 H(+) [RHEA:43340]
Member: phosphomethylpyrimidine synthase (EC 4.1.99.17). Genes: thiC (BOX17_12120, A0A1J0VHY1)
  5-amino-1-(5-phospho-beta-D-ribosyl)imidazole + S-adenosyl-L-methionine = 4-amino-2-methyl-5-(phosphooxymethyl)pyrimidine + CO + 5'-deoxyadenosine + formate + L-methionine + 3 H(+) [RHEA:24840]
Member: thiazole synthase (EC 2.8.1.10). Genes: thiG (BOX17_00445, A0A1J0VK52)
  [ThiS sulfur-carrier protein]-C-terminal-Gly-aminoethanethioate + 2-iminoacetate + 1-deoxy-D-xylulose 5-phosphate = [ThiS sulfur-carrier protein]-C-terminal Gly-Gly + 2-[(2R,5Z)-2-carboxy-4-methylthiazol-5(2H)-ylidene]ethyl phosphate + 2 H2O + H(+) [RHEA:26297]
Member: aminopyrimidine aminohydrolase (EC 3.5.99.2). Genes: BOX17_12125 (A0A1J0VHZ1)
  4-amino-5-aminomethyl-2-methylpyrimidine + H2O = 4-amino-5-hydroxymethyl-2-methylpyrimidine + NH4(+) [RHEA:31799]
  thiamine + H2O = 5-(2-hydroxyethyl)-4-methylthiazole + 4-amino-5-hydroxymethyl-2-methylpyrimidine + H(+) [RHEA:17509]
Other members. Genes: BOX17_00435 (A0A1J0VC22), BOX17_07885 (A0A1J0VFS5), BOX17_08350 (A0A1J0VG16)
